DTDP-L-rhamnose biosynthesis in Vagococcus martis

Class: Carbohydrate biosynthesis. Proteins placed by automatic annotation (unreviewed entries).

Member: dTDP-4-dehydrorhamnose 3,5-epimerase (EC 5.1.3.13). Genes: BW731_09150 (A0A1V4DIH0)
  dTDP-4-dehydro-6-deoxy-alpha-D-glucose = dTDP-4-dehydro-beta-L-rhamnose [RHEA:16969]
Other members. Genes: BW731_09160 (A0A1V4DIB0)
